# Nutrient uptake > phosphorus assimilation

Organism: Eucalyptus grandis
Source: MapMan bin assignment (PLAZA 5.0)

Nutrient uptake > phosphorus assimilation > phosphate signalling (8):
LOC104419376 LOC104432550 LOC104436692 LOC104436960 LOC104437038 LOC104438539 LOC104442272 LOC104456029

Nutrient uptake > phosphorus assimilation > phosphate uptake (36):
Eucgr.F01808, Eucgr.F01810, Eucgr.H00142, Eucgr.I01965, Eucgr.K00323, Eucgr.L02577, LOC104414467, LOC104414508, LOC104414509, LOC104414511, LOC104414512, LOC104414513, LOC104415248, LOC104416091, LOC104419373, LOC104419375, LOC104419377, LOC104419379, LOC104423327, LOC104423533, LOC104426577, LOC104428000, LOC104433320, LOC104433434, LOC104448953,
LOC104448954, LOC104450336, LOC104453842, LOC104454125, LOC104455373, LOC104456087, LOC104456102, LOC104456103, LOC104456104, LOC104456105, LOC104456106

Nutrient uptake > phosphorus assimilation > phosphate homeostasis (4):
- LOC104418963 (probable ubiquitin-conjugating enzyme E2 23)
- LOC104441012 (probable ubiquitin-conjugating enzyme E2 24)
- LOC104446527 (probable E3 ubiquitin-protein ligase BAH1-like)
- LOC104456784 (probable E3 ubiquitin-protein ligase BAH1-like 2)

Identifier: 25.3
Parent bin: Nutrient uptake
Child terms with annotated genes: Nutrient uptake > phosphorus assimilation > phosphate signalling (8); Nutrient uptake > phosphorus assimilation > phosphate uptake (36); Nutrient uptake > phosphorus assimilation > phosphate homeostasis (4)
